Base excision repair - Alysiella filiformis
KEGG pathway aff03410
Organism: Alysiella filiformis (Prokaryotes > Bacteria > Betaproteobacteria > Alysiella)
Projected from a reference pathway through KEGG orthologs, so not all of it need apply to this organism.
Class: Genetic Information Processing > Replication and repair

Base excision repair (BER) is the predominant DNA damage repair pathway for the processing of small base lesions, derived from oxidation and alkylation damages. BER is normally defined as DNA repair initiated by lesion-specific DNA glycosylases and completed by either of the two sub-pathways: short-patch BER where only one nucleotide is replaced and long-patch BER where 2-13 nucleotides are replaced. Each sub-pathway of BER relies on the formation of protein complexes that assemble at the site of the DNA lesion and facilitate repair in a coordinated fashion. This process of complex formation appears to provide an increase in specificity and efficiency to the BER pathway, thereby facilitating the maintenance of genome integrity by preventing the accumulation of highly toxic repair intermediates.

## Genes
* nth (H3L97_00715): endonuclease III [K10773; EC 3.2.2.-, 4.2.99.18]
* mutY (H3L97_07135): A/G-specific adenine glycosylase [K03575; EC 3.2.2.31]
* mutM (H3L97_01470): bifunctional DNA-formamidopyrimidine glycosylase/DNA-(apurinic or apyrimidinic site) lyase [K10563; EC 3.2.2.23, 4.2.99.18]
* H3L97_09840: DNA-3-methyladenine glycosylase I [K01246; EC 3.2.2.20]
* H3L97_01085: hypothetical protein [K21929; EC 3.2.2.27]
* xth (H3L97_08785): exodeoxyribonuclease III [K01142; EC 3.1.11.2]
* xth (H3L97_09080): exodeoxyribonuclease III [K01142; EC 3.1.11.2]
* polA (H3L97_02665): DNA polymerase I [K02335; EC 2.7.7.7]
* recJ (H3L97_05670): single-stranded-DNA-specific exonuclease RecJ [K07462; EC 3.1.-.-]
